Peptidoglycan biosynthesis in Aeromonas cavernicola

Class: Cell wall biogenesis. Proteins placed by automatic annotation (unreviewed entries).

Member: D-alanine--D-alanine ligase (EC 6.3.2.4). Genes: ddl (CUC53_10345, A0A2H9U4B1)
  2 D-alanine + ATP = D-alanyl-D-alanine + ADP + phosphate + H(+) [RHEA:11224]
Member: UDP-N-acetylmuramate dehydrogenase (EC 1.3.1.98). Genes: murB (CUC53_08810, A0A2H9U523)
  UDP-N-acetyl-alpha-D-muramate + NADP(+) = UDP-N-acetyl-3-O-(1-carboxyvinyl)-alpha-D-glucosamine + NADPH + H(+) [RHEA:12248]
Member: glutamate racemase (EC 5.1.1.3). Genes: murI (CUC53_14825, A0A2H9U1W9)
  L-glutamate = D-glutamate [RHEA:12813]
Member: UDP-N-acetylmuramoyl-L-alanine--D-glutamate ligase (EC 6.3.2.9). Genes: murD (CUC53_04760, A0A2H9U778)
  UDP-N-acetyl-alpha-D-muramoyl-L-alanine + D-glutamate + ATP = UDP-N-acetyl-alpha-D-muramoyl-L-alanyl-D-glutamate + ADP + phosphate + H(+) [RHEA:16429]
Member: UDP-N-acetylglucosamine 1-carboxyvinyltransferase (EC 2.5.1.7). Genes: murA (CUC53_05250, A0A2H9U735)
  phosphoenolpyruvate + UDP-N-acetyl-alpha-D-glucosamine = UDP-N-acetyl-3-O-(1-carboxyvinyl)-alpha-D-glucosamine + phosphate [RHEA:18681]
Member: UDP-N-acetylmuramate--L-alanine ligase (EC 6.3.2.8). Genes: murC (CUC53_04775, A0A2H9U765)
  UDP-N-acetyl-alpha-D-muramate + L-alanine + ATP = UDP-N-acetyl-alpha-D-muramoyl-L-alanine + ADP + phosphate + H(+) [RHEA:23372]
Member: UDP-N-acetylmuramoyl-L-alanyl-D-glutamate--2,6-diaminopimelate ligase (EC 6.3.2.13). Genes: murE (CUC53_05485, A0A2H9U780)
  UDP-N-acetyl-alpha-D-muramoyl-L-alanyl-D-glutamate + meso-2,6-diaminopimelate + ATP = UDP-N-acetyl-alpha-D-muramoyl-L-alanyl-gamma-D-glutamyl-meso-2,6-diaminopimelate + ADP + phosphate + H(+) [RHEA:23676]
Member: peptidoglycan glycosyltransferase (EC 2.4.99.28). Genes: mrcB (CUC53_12935, A0A2H9U2Y9), mtgA (CUC53_12035, A0A2H9U3G3), mrdB (CUC53_08715, A0A2H9U591), ftsW (CUC53_04765, A0A2H9U776), CUC53_00350 (A0A2H9U9P7)
  [GlcNAc-(1->4)-Mur2Ac(oyl-L-Ala-gamma-D-Glu-L-Lys-D-Ala-D-Ala)](n)-di-trans,octa-cis-undecaprenyl diphosphate + beta-D-GlcNAc-(1->4)-Mur2Ac(oyl-L-Ala-gamma-D-Glu-L-Lys-D-Ala-D-Ala)-di-trans,octa-cis-undecaprenyl diphosphate = [GlcNAc-(1->4)-Mur2Ac(oyl-L-Ala-gamma-D-Glu-L-Lys-D-Ala-D-Ala)](n+1)-di-trans,octa-cis-undecaprenyl diphosphate + di-trans,octa-cis-undecaprenyl diphosphate + H(+) [RHEA:23708]
Member: phospho-N-acetylmuramoyl-pentapeptide-transferase (EC 2.7.8.13). Genes: mraY (CUC53_04755, A0A2H9U744)
  UDP-N-acetyl-alpha-D-muramoyl-L-alanyl-gamma-D-glutamyl-meso-2,6-diaminopimeloyl-D-alanyl-D-alanine + di-trans,octa-cis-undecaprenyl phosphate = di-trans,octa-cis-undecaprenyl diphospho-N-acetyl-alpha-D-muramoyl-L-alanyl-D-glutamyl-meso-2,6-diaminopimeloyl-D-alanyl-D-alanine + UMP [RHEA:28386]
Member: undecaprenyldiphospho-muramoylpentapeptide beta-N-acetylglucosaminyltransferase (EC 2.4.1.227). Genes: murG (CUC53_04770, A0A2H9U729)
  di-trans,octa-cis-undecaprenyl diphospho-N-acetyl-alpha-D-muramoyl-L-alanyl-D-glutamyl-meso-2,6-diaminopimeloyl-D-alanyl-D-alanine + UDP-N-acetyl-alpha-D-glucosamine = di-trans,octa-cis-undecaprenyl diphospho-[N-acetyl-alpha-D-glucosaminyl-(1->4)]-N-acetyl-alpha-D-muramoyl-L-alanyl-D-glutamyl-meso-2,6-diaminopimeloyl-D-alanyl-D-alanine + UDP + H(+) [RHEA:31227]
Other members. Genes: CUC53_16635 (A0A2H9U145), CUC53_13095 (A0A2H9U2Y4), CUC53_08705 (A0A2H9U576), mrdA (CUC53_08720, A0A2H9U5E8), mviN (CUC53_07500, A0A2H9U5Z3), CUC53_06760 (A0A2H9U673), ftsI (CUC53_05480, A0A2H9U717)
